MapMan bin: Lipid metabolism > sphingolipid biosynthesis
Species: Solanum tuberosum
Database: MapMan bin assignment (PLAZA 5.0)
Identifier: 5.4
Parent bin: Lipid metabolism
Child terms with annotated genes: Lipid metabolism > sphingolipid biosynthesis > serine C-palmitoyltransferase complex (5); Lipid metabolism > sphingolipid biosynthesis > delta-8 sphingolipid desaturase (SLD) (5); Lipid metabolism > sphingolipid biosynthesis > sphingolipid fatty acid 2-hydroxylase (FAH) (3); Lipid metabolism > sphingolipid biosynthesis > ceramide glucosyltransferase (GCS) (1); Lipid metabolism > sphingolipid biosynthesis > ceramide kinase (1); Lipid metabolism > sphingolipid biosynthesis > glycosylinositol phosphorylceramide (GIPC) biosynthesis (7); Lipid metabolism > sphingolipid biosynthesis > serine C-palmitoyltransferase regulator (ORM) (3); Lipid metabolism > sphingolipid biosynthesis > ketosphinganine reductase (TSC10) (2); Lipid metabolism > sphingolipid biosynthesis > sphingobase hydroxylase (SBH) (6); Lipid metabolism > sphingolipid biosynthesis > delta-4 sphingolipid desaturase (DSD) (1); Lipid metabolism > sphingolipid biosynthesis > ceramide synthase (LOH) (3); Lipid metabolism > sphingolipid biosynthesis > sphingosine transfer protein (2); Lipid metabolism > sphingolipid biosynthesis > sphingoid long-chain base phosphate phosphatase (1)

Lipid metabolism > sphingolipid biosynthesis > serine C-palmitoyltransferase complex (5):
LOC102580157, LOC102584267, LOC102594988, LOC102598572, PGSC0003DMG400017785

Lipid metabolism > sphingolipid biosynthesis > delta-8 sphingolipid desaturase (SLD) (5):
- LOC102581622 (delta(8)-fatty-acid desaturase-like)
- LOC102596480 (delta(8)-fatty-acid desaturase-like)
- LOC102599871 (delta(8)-fatty-acid desaturase 1-like)
- PGSC0003DMG400018931
- PGSC0003DMG400019404

Lipid metabolism > sphingolipid biosynthesis > sphingolipid fatty acid 2-hydroxylase (FAH) (3):
- LOC102598435 (fatty acid 2-hydroxylase 1-like)
- LOC102595241 (fatty acid 2-hydroxylase 2-like)
- LOC102601993 (fatty acid 2-hydroxylase 1-like)

Lipid metabolism > sphingolipid biosynthesis > ceramide glucosyltransferase (GCS) (1):
- LOC102605099 (uncharacterized LOC102605099)

Lipid metabolism > sphingolipid biosynthesis > ceramide kinase (1):
PGSC0003DMG400030527

Lipid metabolism > sphingolipid biosynthesis > glycosylinositol phosphorylceramide (GIPC) biosynthesis (7):
- LOC102585335 (glycosyltransferase family protein 64 protein C5)
- LOC102586322 (phosphatidylinositol:ceramide inositolphosphotransferase 1-like)
- LOC102590476 (inositol phosphorylceramide glucuronosyltransferase 1-like)
- LOC102591979 (phosphatidylinositol:ceramide inositolphosphotransferase 2-like)
- LOC102592126 (phosphatidylinositol:ceramide inositolphosphotransferase 1-like)
- LOC102597070 (inositol phosphorylceramide glucuronosyltransferase 1-like)
- LOC102603487 (glycosyltransferase family protein 64 protein C5-like)

Lipid metabolism > sphingolipid biosynthesis > serine C-palmitoyltransferase regulator (ORM) (3):
LOC102583143, LOC102588736, LOC102595624

Lipid metabolism > sphingolipid biosynthesis > ketosphinganine reductase (TSC10) (2):
PGSC0003DMG401011813, PGSC0003DMG402004220

Lipid metabolism > sphingolipid biosynthesis > sphingobase hydroxylase (SBH) (6):
- PGSC0003DMG402025549
- PGSC0003DMG400025550
- LOC102605411 (sphinganine C4-monooxygenase 1-like)
- PGSC0003DMG400003383
- LOC102606075 (sphinganine C4-monooxygenase 1-like)
- LOC102602428 (sphinganine C4-monooxygenase 1-like)

Lipid metabolism > sphingolipid biosynthesis > delta-4 sphingolipid desaturase (DSD) (1):
LOC102583804

Lipid metabolism > sphingolipid biosynthesis > ceramide synthase (LOH) (3):
LOC102597726 LOC102598384 LOC102604704

Lipid metabolism > sphingolipid biosynthesis > sphingosine transfer protein (2):
- LOC102583895 (ACD11 homolog protein)
- LOC102591244 (accelerated cell death 11)

Lipid metabolism > sphingolipid biosynthesis > sphingoid long-chain base phosphate phosphatase (1):
- LOC102596705 (lipid phosphate phosphatase delta)
